Organism: Amborella trichopoda
Source: MapMan bin assignment (PLAZA 5.0)

Genes assigned to this bin (2):
- ATR0733G085
- ATR0829G046

MapMan bin: Coenzyme metabolism > iron-sulfur cluster assembly machinery > cytosolic CIA system > transfer phase > carrier protein (CIA2/AE7)
Identifier: 7.11.3.2.2
Parent bin: Coenzyme metabolism > iron-sulfur cluster assembly machinery > cytosolic CIA system > transfer phase
